# Lipoic acid metabolism - Tyto alba (Barn owl)
KEGG pathway tala00785
Organism: Tyto alba (Barn owl) (Eukaryotes > Animals > Birds > Strigiformes)
Derived from the reference map by orthology, which does not show that the pathway is active here.
Class: Metabolism > Metabolism of cofactors and vitamins

[Pyruvate oxidation, pyruvate => acetyl-CoA (module M00307, complete in this genome)]
1) Pyruvate + Thiamin diphosphate => 2-(alpha-Hydroxyethyl)thiamine diphosphate. Pyruvate + Thiamin diphosphate <=> 2-(alpha-Hydroxyethyl)thiamine diphosphate + CO2 (R00014, EC 1.2.4.1). Catalysed by pyruvate dehydrogenase E1 component subunit alpha: PDHA1 (104369371); pyruvate dehydrogenase E1 component subunit beta: PDHB (104356134).
2) 2-(alpha-Hydroxyethyl)thiamine diphosphate + Enzyme N6-(lipoyl)lysine <=> [Dihydrolipoyllysine-residue acetyltransferase] S-acetyldihydrolipoyllysine + Thiamin diphosphate (R03270, EC 1.2.4.1). Catalysed by pyruvate dehydrogenase E1 component subunit alpha: PDHA1; pyruvate dehydrogenase E1 component subunit beta: PDHB.
3) [Dihydrolipoyllysine-residue acetyltransferase] S-acetyldihydrolipoyllysine => Acetyl-CoA + Enzyme N6-(dihydrolipoyl)lysine. Acetyl-CoA + Enzyme N6-(dihydrolipoyl)lysine <=> CoA + [Dihydrolipoyllysine-residue acetyltransferase] S-acetyldihydrolipoyllysine (R02569, EC 2.3.1.12). Catalysed by pyruvate dehydrogenase E2 component (dihydrolipoyllysine-residue acetyltransferase): DLAT (104361504).
Alternative to steps 1-3: Pyruvate => Acetyl-CoA. Pyruvate + CoA + NAD+ <=> Acetyl-CoA + CO2 + NADH + H+ (R00209, EC 1.2.1.104). Catalysed by pyruvate dehydrogenase E1 component subunit alpha: PDHA1; pyruvate dehydrogenase E1 component subunit beta: PDHB; dihydrolipoyl dehydrogenase: DLD (104364932); pyruvate dehydrogenase E2 component (dihydrolipoyllysine-residue acetyltransferase): DLAT.
4) Enzyme N6-(dihydrolipoyl)lysine <=> Enzyme N6-(lipoyl)lysine. Enzyme N6-(dihydrolipoyl)lysine + NAD+ <=> Enzyme N6-(lipoyl)lysine + NADH + H+ (R07618, EC 1.8.1.4). Catalysed by dihydrolipoyl dehydrogenase: DLD.

[Glycine cleavage system (module M00621, complete in this genome)]
1) Glycine + Lipoylprotein <=> [Protein]-S8-aminomethyldihydrolipoyllysine + CO2 (R03425, EC 1.4.4.2). Catalysed by glycine cleavage system P protein (glycine dehydrogenase): GLDC (104360887).
2) [Protein]-S8-aminomethyldihydrolipoyllysine + Tetrahydrofolate <=> Dihydrolipoylprotein + 5,10-Methylenetetrahydrofolate + Ammonia (R04125, EC 2.1.2.10). Catalysed by glycine cleavage system T protein (aminomethyltransferase): AMT (116965454).
3) Dihydrolipoylprotein <=> Lipoylprotein. Dihydrolipoylprotein + NAD+ <=> Lipoylprotein + NADH + H+ (R03815, EC 1.8.1.4). Catalysed by dihydrolipoyl dehydrogenase: DLD.
4) From the substrate of step 2: Glycine + Tetrahydrofolate => Ammonia + 5,10-Methylenetetrahydrofolate. Glycine + Tetrahydrofolate + NAD+ <=> 5,10-Methylenetetrahydrofolate + Ammonia + CO2 + NADH + H+ (R01221, EC 1.4.1.27). Catalysed by glycine cleavage system P protein (glycine dehydrogenase): GLDC; dihydrolipoyl dehydrogenase: DLD; glycine cleavage system T protein (aminomethyltransferase): AMT; glycine cleavage system H protein: GCSH (104365529).

[Lipoic acid biosynthesis, animals and bacteria, octanoyl-ACP => dihydrolipoyl-H => dihydrolipoyl-E2 (module M00883, complete in this genome)]
1) Octanoyl-[acp] => [Glycine cleavage system H]-N6-octanoyl-L-lysine. Octanoyl-[acp] + Glycine cleavage system H <=> [Glycine cleavage system H]-N6-octanoyl-L-lysine + Acyl-carrier protein (R12428, EC 2.3.1.181). Catalysed by lipoyl(octanoyl) transferase 2: LIPT2 (122153457).
2) [Glycine cleavage system H]-N6-octanoyl-L-lysine => Dihydrolipoylprotein. [Glycine cleavage system H]-N6-octanoyl-L-lysine + [Fe-S] cluster scaffold protein carrying a [4Fe-4S]2+ cluster + 2 S-Adenosyl-L-methionine + 2 Reduced [2Fe-2S] ferredoxin + 8 H+ <=> Dihydrolipoylprotein + [Fe-S] cluster scaffold protein + 2 Hydrogen sulfide + 4 Fe2+ + 2 L-Methionine + 2 5'-Deoxyadenosine + 2 Oxidized [2Fe-2S] ferredoxin (R12424, EC 2.8.1.8). Catalysed by lipoyl synthase: LIAS (104356254).
3) Dihydrolipoylprotein => Enzyme N6-(dihydrolipoyl)lysine. Dihydrolipoylprotein + Lipoyl-carrier protein E2 <=> Glycine cleavage system H + Enzyme N6-(dihydrolipoyl)lysine (R12432, EC 2.3.1.204). Catalysed by lipoyltransferase 1: LIPT1 (104363420).

[Lipoic acid biosynthesis, plants and bacteria, octanoyl-ACP => dihydrolipoyl-E2/H (module M00881, partly present)]
1) Octanoyl-[acp] => [Lipoyl-carrier protein E2]-N6-octanoyl-L-lysine. Octanoyl-[acp] + Lipoyl-carrier protein E2 <=> [Lipoyl-carrier protein E2]-N6-octanoyl-L-lysine + Acyl-carrier protein (R12427, EC 2.3.1.181). Catalysed by lipoyltransferase 1: LIPT1.
2) [Lipoyl-carrier protein E2]-N6-octanoyl-L-lysine => Enzyme N6-(dihydrolipoyl)lysine. [Lipoyl-carrier protein E2]-N6-octanoyl-L-lysine + [Fe-S] cluster scaffold protein carrying a [4Fe-4S]2+ cluster + 2 S-Adenosyl-L-methionine + 2 Reduced [2Fe-2S] ferredoxin + 8 H+ <=> Enzyme N6-(dihydrolipoyl)lysine + [Fe-S] cluster scaffold protein + 2 Hydrogen sulfide + 4 Fe2+ + 2 L-Methionine + 2 5'-Deoxyadenosine + 2 Oxidized [2Fe-2S] ferredoxin (R12423, EC 2.8.1.8). Catalysed by lipoyl synthase: LIAS.
3) From the substrate of step 1: Octanoyl-[acp] => [Glycine cleavage system H]-N6-octanoyl-L-lysine. Reaction R12428 (LIPT2), as in step 1 of module M00883.
4) [Glycine cleavage system H]-N6-octanoyl-L-lysine => Dihydrolipoylprotein. Reaction R12424 (LIAS), as in step 2 of module M00883.

[Further reactions]
Links Enzyme N6-(dihydrolipoyl)lysine + 2-Methylpropanoyl-CoA and [Dihydrolipoyllysine-residue (2-methylpropanoyl)transferase] S-(2-methylpropanoyl)dihydrolipoyllysine. 2-Methylpropanoyl-CoA + Enzyme N6-(dihydrolipoyl)lysine <=> CoA + [Dihydrolipoyllysine-residue (2-methylpropanoyl)transferase] S-(2-methylpropanoyl)dihydrolipoyllysine (R02662, EC 2.3.1.168). Catalysed by 2-oxoisovalerate dehydrogenase E2 component (dihydrolipoyl transacylase): DBT (104360859).
Links Enzyme N6-(dihydrolipoyl)lysine + (S)-2-Methylbutanoyl-CoA and [Dihydrolipoyllysine-residue (2-methylpropanoyl)transferase] S-(2-methylbutanoyl)dihydrolipoyllysine. (S)-2-Methylbutanoyl-CoA + Enzyme N6-(dihydrolipoyl)lysine <=> CoA + [Dihydrolipoyllysine-residue (2-methylpropanoyl)transferase] S-(2-methylbutanoyl)dihydrolipoyllysine (R03174, EC 2.3.1.168). Catalysed by 2-oxoisovalerate dehydrogenase E2 component (dihydrolipoyl transacylase): DBT.
Links Enzyme N6-(dihydrolipoyl)lysine + 3-Methylbutanoyl-CoA and [Dihydrolipoyllysine-residue (2-methylpropanoyl)transferase] S-(3-methylbutanoyl)dihydrolipoyllysine. 3-Methylbutanoyl-CoA + Enzyme N6-(dihydrolipoyl)lysine <=> CoA + [Dihydrolipoyllysine-residue (2-methylpropanoyl)transferase] S-(3-methylbutanoyl)dihydrolipoyllysine (R04097, EC 2.3.1.168). Catalysed by 2-oxoisovalerate dehydrogenase E2 component (dihydrolipoyl transacylase): DBT.
2-Oxoglutarate + Thiamin diphosphate => 3-Carboxy-1-hydroxypropyl-ThPP. 2-Oxoglutarate + Thiamin diphosphate <=> 3-Carboxy-1-hydroxypropyl-ThPP + CO2 (R00621, EC 1.2.4.2). Catalysed by 2-oxoglutarate dehydrogenase E1 component: OGDHL (104359070), OGDH (104361034).
3-Carboxy-1-hydroxypropyl-ThPP + Enzyme N6-(lipoyl)lysine <=> [Dihydrolipoyllysine-residue succinyltransferase] S-succinyldihydrolipoyllysine + Thiamin diphosphate (R03316, EC 1.2.4.2). Catalysed by 2-oxoglutarate dehydrogenase E1 component: OGDHL, OGDH.
Links Thiamin diphosphate + 3-Methyl-2-oxobutanoic acid and 2-Methyl-1-hydroxypropyl-ThPP. 3-Methyl-2-oxobutanoic acid + Thiamin diphosphate <=> 2-Methyl-1-hydroxypropyl-ThPP + CO2 (R07599, EC 1.2.4.4). Catalysed by 2-oxoisovalerate dehydrogenase E1 component subunit beta: BCKDHB (104362474).
Links 2-Methyl-1-hydroxypropyl-ThPP + Enzyme N6-(lipoyl)lysine and Thiamin diphosphate + [Dihydrolipoyllysine-residue (2-methylpropanoyl)transferase] S-(2-methylpropanoyl)dihydrolipoyllysine. 2-Methyl-1-hydroxypropyl-ThPP + Enzyme N6-(lipoyl)lysine <=> [Dihydrolipoyllysine-residue (2-methylpropanoyl)transferase] S-(2-methylpropanoyl)dihydrolipoyllysine + Thiamin diphosphate (R07600, EC 1.2.4.4). Catalysed by 2-oxoisovalerate dehydrogenase E1 component subunit beta: BCKDHB.
Links Thiamin diphosphate + 4-Methyl-2-oxopentanoate and 3-Methyl-1-hydroxybutyl-ThPP. 4-Methyl-2-oxopentanoate + Thiamin diphosphate <=> 3-Methyl-1-hydroxybutyl-ThPP + CO2 (R07601, EC 1.2.4.4). Catalysed by 2-oxoisovalerate dehydrogenase E1 component subunit beta: BCKDHB.
Links 3-Methyl-1-hydroxybutyl-ThPP + Enzyme N6-(lipoyl)lysine and Thiamin diphosphate + [Dihydrolipoyllysine-residue (2-methylpropanoyl)transferase] S-(3-methylbutanoyl)dihydrolipoyllysine. 3-Methyl-1-hydroxybutyl-ThPP + Enzyme N6-(lipoyl)lysine <=> [Dihydrolipoyllysine-residue (2-methylpropanoyl)transferase] S-(3-methylbutanoyl)dihydrolipoyllysine + Thiamin diphosphate (R07602, EC 1.2.4.4). Catalysed by 2-oxoisovalerate dehydrogenase E1 component subunit beta: BCKDHB.
Links Thiamin diphosphate + (S)-3-Methyl-2-oxopentanoic acid and 2-Methyl-1-hydroxybutyl-ThPP. (S)-3-Methyl-2-oxopentanoic acid + Thiamin diphosphate <=> 2-Methyl-1-hydroxybutyl-ThPP + CO2 (R07603, EC 1.2.4.4). Catalysed by 2-oxoisovalerate dehydrogenase E1 component subunit beta: BCKDHB.
Links 2-Methyl-1-hydroxybutyl-ThPP + Enzyme N6-(lipoyl)lysine and Thiamin diphosphate + [Dihydrolipoyllysine-residue (2-methylpropanoyl)transferase] S-(2-methylbutanoyl)dihydrolipoyllysine. 2-Methyl-1-hydroxybutyl-ThPP + Enzyme N6-(lipoyl)lysine <=> [Dihydrolipoyllysine-residue (2-methylpropanoyl)transferase] S-(2-methylbutanoyl)dihydrolipoyllysine + Thiamin diphosphate (R07604, EC 1.2.4.4). Catalysed by 2-oxoisovalerate dehydrogenase E1 component subunit beta: BCKDHB.
Thiamin diphosphate + 2-Oxoadipate => 4-Carboxy-1-hydroxybutyryl-ThPP. 2-Oxoadipate + Thiamin diphosphate <=> 4-Carboxy-1-hydroxybutyryl-ThPP + CO2 (R13166, EC 1.2.4.-). Catalysed by 2-oxoadipate dehydrogenase E1 component: DHTKD1 (104359434).
4-Carboxy-1-hydroxybutyryl-ThPP + Enzyme N6-(lipoyl)lysine <=> [Dihydrolipoyllysine-residue succinyltransferase] S-glutaryldihydrolipoyllysine + Thiamin diphosphate (R13167, EC 1.2.4.-). Catalysed by 2-oxoadipate dehydrogenase E1 component: DHTKD1.
[Dihydrolipoyllysine-residue succinyltransferase] S-glutaryldihydrolipoyllysine => Enzyme N6-(dihydrolipoyl)lysine + Glutaryl-CoA. Glutaryl-CoA + Enzyme N6-(dihydrolipoyl)lysine <=> CoA + [Dihydrolipoyllysine-residue succinyltransferase] S-glutaryldihydrolipoyllysine (R02571, EC 2.3.1.61). Catalysed by 2-oxoglutarate dehydrogenase E2 component (dihydrolipoamide succinyltransferase): DLST (104367067).
[Dihydrolipoyllysine-residue succinyltransferase] S-succinyldihydrolipoyllysine => Succinyl-CoA + Enzyme N6-(dihydrolipoyl)lysine. Succinyl-CoA + Enzyme N6-(dihydrolipoyl)lysine <=> CoA + [Dihydrolipoyllysine-residue succinyltransferase] S-succinyldihydrolipoyllysine (R02570, EC 2.3.1.61). Catalysed by 2-oxoglutarate dehydrogenase E2 component (dihydrolipoamide succinyltransferase): DLST.
Lipoyl-AMP => Enzyme N6-(lipoyl)lysine. Lipoyl-AMP + Lipoyl-carrier protein E2 <=> Enzyme N6-(lipoyl)lysine + AMP (R12450). Catalysed by lipoyltransferase 1: LIPT1.

[Modules complete in this genome]
Glycine cleavage system (M00621)
Pyruvate oxidation, pyruvate => acetyl-CoA (M00307)
Lipoic acid biosynthesis, eukaryotes, octanoyl-ACP => dihydrolipoyl-H (M00882)
Lipoic acid biosynthesis, animals and bacteria, octanoyl-ACP => dihydrolipoyl-H => dihydrolipoyl-E2 (M00883)
